Mureine biosynthesis in Puniceicoccus CR14

Genome GCF_033100135.1 (Verrucomicrobiota); 10 of 11 orthologous groups present.

- MurA, UDP-N-acetylglucosamine enolpyruvyl transferase (COG0766; EC 2.5.1.7): RZN69_RS05130 (WP_317834984.1, 434 aa)
  phosphoenolpyruvate + UDP-N-acetyl-alpha-D-glucosamine = UDP-N-acetyl-3-O-(1-carboxyvinyl)-alpha-D-glucosamine + phosphate
- MurB, UDP-N-acetylmuramate dehydrogenase (COG0812; 1.3.1.98): RZN69_RS10685 (WP_317836114.1, 721 aa)
  UDP-N-acetyl-alpha-D-muramate + NADP(+) = UDP-N-acetyl-3-O-(1-carboxyvinyl)-alpha-D-glucosamine + NADPH + H(+)
- MurC, UDP-N-acetylmuramate-alanine ligase (COG0773; EC 6.3.2.8): RZN69_RS10685 (WP_317836114.1, 721 aa), RZN69_RS11765 (WP_317831130.1, 491 aa)
  UDP-N-acetyl-alpha-D-muramate + L-alanine + ATP = UDP-N-acetyl-alpha-D-muramoyl-L-alanine + ADP + phosphate + H(+)
- MurD, UDP-N-acetylmuramoylalanine-D-glutamate ligase (COG0771; EC 6.3.2.9): RZN69_RS10665 (WP_317836109.1, 441 aa)
  UDP-N-acetyl-alpha-D-muramoyl-L-alanine + D-glutamate + ATP = UDP-N-acetyl-alpha-D-muramoyl-L-alanyl-D-glutamate + ADP + phosphate + H(+)
- MurE, UDP-N-acetylmuramyl tripeptide synthase (COG0769; EC 6.3.2.13): RZN69_RS10650 (WP_317836106.1, 531 aa)
  UDP-N-acetyl-alpha-D-muramoyl-L-alanyl-D-glutamate + meso-2,6-diaminopimelate + ATP = UDP-N-acetyl-alpha-D-muramoyl-L-alanyl-gamma-D-glutamyl-meso-2,6-diaminopimelate + ADP + phosphate + H(+)
- MurF, UDP-N-acetylmuramyl pentapeptide synthase (COG0770; EC 6.3.2.10): RZN69_RS10655 (WP_317836107.1, 465 aa)
  UDP-N-acetyl-alpha-D-muramoyl-L-alanyl-gamma-D-glutamyl-L-lysine + D-alanyl-D-alanine + ATP = UDP-N-acetyl-alpha-D-muramoyl-L-alanyl-gamma-D-glutamyl-L-lysyl-D-alanyl-D-alanine + ADP + phosphate + H(+)
- Rfe, UDP-N-acetylmuramyl pentapeptide phosphotransferase/UDP-N-acetylglucosamine-1-phosphate transferase (COG0472; EC 2.7.8.13): RZN69_RS04540 (WP_317834866.1, 378 aa), RZN69_RS10660 (WP_317836108.1, 366 aa)
  UDP-N-acetyl-alpha-D-muramoyl-L-alanyl-gamma-D-glutamyl-L-lysyl-D-alanyl-D-alanine + di-trans,octa-cis-undecaprenyl phosphate = Mur2Ac(oyl-L-Ala-gamma-D-Glu-L-Lys-D-Ala-D-Ala)-di-trans,octa-cis-undecaprenyl diphosphate + UMP
- MurG, UDP-N-acetylglucosamine:LPS N-acetylglucosamine transferase (COG0707; EC 2.4.1.227): RZN69_RS07955 (WP_317835560.1, 377 aa), RZN69_RS10680 (WP_317836112.1, 367 aa)
  Mur2Ac(oyl-L-Ala-gamma-D-Glu-L-Lys-D-Ala-D-Ala)-di-trans,octa-cis-undecaprenyl diphosphate + UDP-N-acetyl-alpha-D-glucosamine = beta-D-GlcNAc-(1->4)-Mur2Ac(oyl-L-Ala-gamma-D-Glu-L-Lys-D-Ala-D-Ala)-di-trans,octa-cis-undecaprenyl diphosphate + UDP + H(+)
- DdlA, D-alanine-D-alanine ligase (COG1181; EC 6.3.2.4): RZN69_RS10690 (WP_317836115.1, 312 aa)
  2 D-alanine + ATP = D-alanyl-D-alanine + ADP + phosphate + H(+)
- Alr, Alanine racemase (COG0787; EC 5.1.1.1): RZN69_RS14505 (WP_317831858.1, 382 aa)
  L-alanine = D-alanine
Not found in this genome: MurI (COG0796)
